Taurine and hypotaurine metabolism - Lentibacter algarum
KEGG pathway lalg00430
Organism: Lentibacter algarum (Prokaryotes > Bacteria > Alphaproteobacteria > Lentibacter)
The steps and any description are KEGG's general ones. This genome's genes are matched to them by orthology.
Class: Metabolism > Metabolism of other amino acids

Phosphate acetyltransferase-acetate kinase pathway, acetyl-CoA => acetate (module M00579, complete in this genome)
(1) Acetyl-CoA <=> Acetyl phosphate. Acetyl-CoA + Orthophosphate <=> CoA + Acetyl phosphate (R00230, EC 2.3.1.8). Catalysed by phosphate acetyltransferase: LentiSH36_00018, pta (LentiSH36_00020).
(2) Acetyl phosphate <=> Acetate. ATP + Acetate <=> ADP + Acetyl phosphate (R00315, EC 2.7.2.1). Catalysed by acetate kinase: ackA (LentiSH36_00019).

Further reactions
- Sulfoacetaldehyde => Acetyl phosphate + Sulfite. Sulfoacetaldehyde + Orthophosphate <=> Acetyl phosphate + Sulfite (R05651, EC 2.3.3.15). Catalysed by sulfoacetaldehyde acetyltransferase: xsc_1 (LentiSH36_00021).
- Taurine => 5-L-Glutamyl-taurine. (5-L-Glutamyl)-peptide + Taurine <=> Peptide + 5-L-Glutamyl-taurine (R01687, EC 2.3.2.2). Catalysed by gamma-glutamyltranspeptidase / glutathione hydrolase: LentiSH36_02932, ggt (LentiSH36_00142).
- Taurine + Pyruvate <=> Sulfoacetaldehyde + L-Alanine (R05652, EC 2.6.1.77). Catalysed by taurine-pyruvate aminotransferase: tpa (LentiSH36_00033).
- L-Alanine <=> Pyruvate. L-Alanine + NAD+ + H2O <=> Pyruvate + Ammonia + NADH + H+ (R00396, EC 1.4.1.1). Catalysed by alanine dehydrogenase: ald (LentiSH36_02514).

Modules complete in this genome
- Phosphate acetyltransferase-acetate kinase pathway, acetyl-CoA => acetate (M00579)
